CTP biosynthesis via de novo pathway in Streptomyces broussonetiae

Class: Pyrimidine metabolism. Proteins placed by automatic annotation (unreviewed entries).

Sub-pathway: UDP from UMP (UMPK route)
Step 1 of 1: UMP kinase (EC 2.7.4.22). Genes: pyrH (GQF42_30865, A0A6I6NFV2)
  UMP + ATP = UDP + ADP [RHEA:24400]

Sub-pathway: CTP from UDP
Step 2 of 2: CTP synthase (glutamine hydrolyzing) (EC 6.3.4.2). Genes: pyrG (GQF42_11640, A0A6I6MWV6)
  UTP + L-glutamine + ATP + H2O = CTP + L-glutamate + ADP + phosphate + 2 H(+) [RHEA:26426]
  UTP + NH4(+) + ATP = CTP + ADP + phosphate + 2 H(+) [RHEA:16597]
  L-glutamine + H2O = L-glutamate + NH4(+) [RHEA:15889]
